# Aminoacyl-tRNA biosynthesis - Kluyvera intermedia
KEGG pathway kie00970
Organism: Kluyvera intermedia (Prokaryotes > Bacteria > Enterobacteria > Kluyvera)
Projected from a reference pathway through KEGG orthologs, so not all of it need apply to this organism.
Class: Genetic Information Processing > Translation

## Reactions
L-Tyrosine => L-Tyrosyl-tRNA(Tyr). ATP + L-Tyrosine + tRNA(Tyr) <=> AMP + Diphosphate + L-Tyrosyl-tRNA(Tyr) (R02918, EC 6.1.1.1). Catalysed by tyrosyl-tRNA synthetase: tyrS (NCTC12125_01483).
L-Alanine => L-Alanyl-tRNA. ATP + L-Alanine + tRNA(Ala) <=> AMP + Diphosphate + L-Alanyl-tRNA (R03038, EC 6.1.1.7). Catalysed by alanyl-tRNA synthetase: NCTC12125_03004, alaS (NCTC12125_05013).
L-Arginine => L-Arginyl-tRNA(Arg). ATP + L-Arginine + tRNA(Arg) <=> AMP + Diphosphate + L-Arginyl-tRNA(Arg) (R03646, EC 6.1.1.19). Catalysed by arginyl-tRNA synthetase: argS (NCTC12125_00858).
L-Asparagine => L-Asparaginyl-tRNA(Asn). ATP + L-Asparagine + tRNA(Asn) <=> AMP + Diphosphate + L-Asparaginyl-tRNA(Asn) (R03648, EC 6.1.1.22). Catalysed by asparaginyl-tRNA synthetase: asnS (NCTC12125_02025).
L-Cysteine => L-Cysteinyl-tRNA(Cys). ATP + L-Cysteine + tRNA(Cys) <=> AMP + Diphosphate + L-Cysteinyl-tRNA(Cys) (R03650, EC 6.1.1.16). Catalysed by cysteinyl-tRNA synthetase: cysS (NCTC12125_02506).
L-Glutamine => Glutaminyl-tRNA. ATP + L-Glutamine + tRNA(Gln) <=> AMP + Diphosphate + Glutaminyl-tRNA (R03652, EC 6.1.1.18). Catalysed by glutaminyl-tRNA synthetase: glnS (NCTC12125_02304).
Glycine => Glycyl-tRNA(Gly). ATP + Glycine + tRNA(Gly) <=> AMP + Diphosphate + Glycyl-tRNA(Gly) (R03654, EC 6.1.1.14). Catalysed by glycyl-tRNA synthetase alpha chain: glyQ (NCTC12125_03991); glycyl-tRNA synthetase beta chain: glyS (NCTC12125_03992).
L-Histidine => L-Histidyl-tRNA(His). ATP + L-Histidine + tRNA(His) <=> AMP + Diphosphate + L-Histidyl-tRNA(His) (R03655, EC 6.1.1.21). Catalysed by histidyl-tRNA synthetase: hisS (NCTC12125_00207).
L-Isoleucine => L-Isoleucyl-tRNA(Ile). ATP + L-Isoleucine + tRNA(Ile) <=> AMP + Diphosphate + L-Isoleucyl-tRNA(Ile) (R03656, EC 6.1.1.5). Catalysed by isoleucyl-tRNA synthetase: ileS (NCTC12125_03010).
L-Leucine => L-Leucyl-tRNA. ATP + L-Leucine + tRNA(Leu) <=> AMP + Diphosphate + L-Leucyl-tRNA (R03657, EC 6.1.1.4). Catalysed by leucyl-tRNA synthetase: leuS_2 (NCTC12125_02332).
L-Lysine => L-Lysyl-tRNA. ATP + L-Lysine + tRNA(Lys) <=> AMP + Diphosphate + L-Lysyl-tRNA (R03658, EC 6.1.1.6). Catalysed by lysyl-tRNA synthetase, class II: lysS (NCTC12125_04750).
L-Methionine => L-Methionyl-tRNA. ATP + L-Methionine + tRNA(Met) <=> AMP + Diphosphate + L-Methionyl-tRNA (R03659, EC 6.1.1.10). Catalysed by methionyl-tRNA synthetase: metG (NCTC12125_00541).
L-Methionyl-tRNA + 10-Formyltetrahydrofolate <=> Tetrahydrofolate + N-Formylmethionyl-tRNA (R03940, EC 2.1.2.9). Catalysed by methionyl-tRNA formyltransferase: fmt (NCTC12125_04346).
L-Phenylalanine => L-Phenylalanyl-tRNA(Phe). ATP + L-Phenylalanine + tRNA(Phe) <=> AMP + Diphosphate + L-Phenylalanyl-tRNA(Phe) (R03660, EC 6.1.1.20). Catalysed by phenylalanyl-tRNA synthetase alpha chain: pheS (NCTC12125_01134); phenylalanyl-tRNA synthetase beta chain: pheT (NCTC12125_01135).
L-Proline => L-Prolyl-tRNA(Pro). ATP + L-Proline + tRNA(Pro) <=> AMP + Diphosphate + L-Prolyl-tRNA(Pro) (R03661, EC 6.1.1.15). Catalysed by prolyl-tRNA synthetase: proS (NCTC12125_02829).
L-Serine => L-Seryl-tRNA(Ser). ATP + L-Serine + tRNA(Ser) <=> AMP + Diphosphate + L-Seryl-tRNA(Ser) (R03662, EC 6.1.1.11). Catalysed by seryl-tRNA synthetase: serS (NCTC12125_02062).
L-Threonine => L-Threonyl-tRNA(Thr). ATP + L-Threonine + tRNA(Thr) <=> AMP + Diphosphate + L-Threonyl-tRNA(Thr) (R03663, EC 6.1.1.3). Catalysed by threonyl-tRNA synthetase: thrS (NCTC12125_01129).
L-Tryptophan => L-Tryptophanyl-tRNA(Trp). ATP + L-Tryptophan + tRNA(Trp) <=> AMP + Diphosphate + L-Tryptophanyl-tRNA(Trp) (R03664, EC 6.1.1.2). Catalysed by tryptophanyl-tRNA synthetase: trpS_2 (NCTC12125_04268), trpS2 (NCTC12125_03138).
L-Valine => L-Valyl-tRNA(Val). ATP + L-Valine + tRNA(Val) <=> AMP + Diphosphate + L-Valyl-tRNA(Val) (R03665, EC 6.1.1.9). Catalysed by valyl-tRNA synthetase: valS (NCTC12125_03170).
L-Aspartate => L-Aspartyl-tRNA(Asp). tRNA(Asp) + L-Aspartate + ATP <=> L-Aspartyl-tRNA(Asp) + Diphosphate + AMP (R05577, EC 6.1.1.12). Catalysed by aspartyl-tRNA synthetase: aspS (NCTC12125_00930).
L-Glutamate => L-Glutamyl-tRNA(Glu). tRNA(Glu) + L-Glutamate + ATP <=> L-Glutamyl-tRNA(Glu) + Diphosphate + AMP (R05578, EC 6.1.1.17). Catalysed by glutamyl-tRNA synthetase: gltX (NCTC12125_00305).
L-Serine => L-Seryl-tRNA(Sec). ATP + L-Serine + tRNA(Sec) <=> AMP + Diphosphate + L-Seryl-tRNA(Sec) (R08218, EC 6.1.1.11). Catalysed by seryl-tRNA synthetase: serS.
L-Seryl-tRNA(Sec) => L-Selenocysteinyl-tRNA(Sec). L-Seryl-tRNA(Sec) + Selenophosphoric acid <=> L-Selenocysteinyl-tRNA(Sec) + Orthophosphate (R08219, EC 2.9.1.1). Catalysed by L-seryl-tRNA(Ser) seleniumtransferase: selA_2 (NCTC12125_03967), selA_1 (NCTC12125_03197).

## Other genes on the map
NCTC12125_00310: tRNA-Ala [K14218]
NCTC12125_02820: tRNA-Ala [K14218]
NCTC12125_03493: tRNA-Ala [K14218]
NCTC12125_03639: tRNA-Ala [K14218]
NCTC12125_00311: tRNA-Ala [K14218]
NCTC12125_05016: tRNA-Arg [K14219]
NCTC12125_00329: tRNA-Arg [K14219]
NCTC12125_03600: tRNA-Arg [K14219]
NCTC12125_05017: tRNA-Arg [K14219]
NCTC12125_05018: tRNA-Arg [K14219]
NCTC12125_05019: tRNA-Arg [K14219]
NCTC12125_02498: tRNA-Arg [K14219]
NCTC12125_00676: tRNA-Asn [K14220]
NCTC12125_00678: tRNA-Asn [K14220]
NCTC12125_00687: tRNA-Asn [K14220]
NCTC12125_00691: tRNA-Asn [K14220]
NCTC12125_02804: tRNA-Asp [K14221]
NCTC12125_02816: tRNA-Asp [K14221]
NCTC12125_03635: tRNA-Asp [K14221]
NCTC12125_00810: tRNA-Cys [K14222]
NCTC12125_02314: tRNA-Gln [K14223]
NCTC12125_02315: tRNA-Gln [K14223]
NCTC12125_02317: tRNA-Gln [K14223]
NCTC12125_02318: tRNA-Gln [K14223]
NCTC12125_03146: tRNA-Glu [K14224]
NCTC12125_00120: tRNA-Glu [K14224]
NCTC12125_03544: tRNA-Glu [K14224]
NCTC12125_04356: tRNA-Glu [K14224]
NCTC12125_04753: tRNA-Gly [K14225]
NCTC12125_00809: tRNA-Gly [K14225]
NCTC12125_03311: tRNA-Gly [K14225]
NCTC12125_03312: tRNA-Gly [K14225]
NCTC12125_03313: tRNA-Gly [K14225]
NCTC12125_00889: tRNA-Gly [K14225]
NCTC12125_03535: tRNA-Gly [K14225]
NCTC12125_03599: tRNA-His [K14226]
NCTC12125_02821: tRNA-Ile [K14227]
NCTC12125_03494: tRNA-Ile [K14227]
NCTC12125_03640: tRNA-Ile [K14227]
NCTC12125_00811: tRNA-Leu [K14228]
NCTC12125_02313: tRNA-Leu [K14228]
NCTC12125_04450: tRNA-Leu [K14228]
NCTC12125_03162: tRNA-Leu [K14228]
NCTC12125_03089: tRNA-Ser [K14228]
NCTC12125_03090: tRNA-Ser [K14228]
NCTC12125_03091: tRNA-Ser [K14228]
NCTC12125_03598: tRNA-Ser [K14228]
NCTC12125_00301: tRNA-Lys [K14229]
NCTC12125_02241: tRNA-Lys [K14229]
NCTC12125_02242: tRNA-Lys [K14229]
NCTC12125_02243: tRNA-Lys [K14229]
NCTC12125_02245: tRNA-Lys [K14229]
NCTC12125_02247: tRNA-Lys [K14229]
NCTC12125_02312: tRNA-Met [K14230]
NCTC12125_00886: tRNA-Met [K14230]
NCTC12125_02316: tRNA-Met [K14230]
NCTC12125_04452: tRNA-Met [K14230]
NCTC12125_04548: tRNA-Met [K14230]
NCTC12125_04881: tRNA-Met [K14230]
NCTC12125_04882: tRNA-Met [K14230]
NCTC12125_04883: tRNA-Met [K14230]
NCTC12125_04884: tRNA-Met [K14230]
NCTC12125_03350: tRNA-Phe [K14231]
NCTC12125_04659: tRNA-Phe [K14231]
NCTC12125_03596: tRNA-Pro [K14232]
NCTC12125_03597: tRNA-Pro [K14232]
NCTC12125_05015: tRNA-Ser [K14233]
NCTC12125_01865: tRNA-Ser [K14233]
NCTC12125_01992: tRNA-Ser [K14233]
NCTC12125_01993: tRNA-Ser [K14233]
NCTC12125_01870: tRNA-Ser [K14233]
NCTC12125_00693: tRNA-Ser [K14233]
NCTC12125_03534: tRNA-Thr [K14234]
NCTC12125_00888: tRNA-Thr [K14234]
NCTC12125_03537: tRNA-Thr [K14234]
NCTC12125_02778: tRNA-Thr [K14234]
NCTC12125_04360: tRNA-Thr [K14234]
NCTC12125_03634: tRNA-Trp [K14235]
NCTC12125_01100: tRNA-Tyr [K14236]
NCTC12125_01101: tRNA-Tyr [K14236]
NCTC12125_03536: tRNA-Tyr [K14236]
NCTC12125_00302: tRNA-Val [K14237]
NCTC12125_01513: tRNA-Val [K14237]
NCTC12125_01512: tRNA-Val [K14237]
NCTC12125_01514: tRNA-Val [K14237]
NCTC12125_00303: tRNA-Val [K14237]
NCTC12125_00304: tRNA-Val [K14237]
NCTC12125_02244: tRNA-Val [K14237]
NCTC12125_02246: tRNA-Val [K14237]
NCTC12125_03892: tRNA-Sec [K14238]
